L-histidine degradation into L-glutamate in Ventosimonas gracilis

Class: Amino-acid degradation. Proteins placed by automatic annotation (unreviewed entries).

Sub-pathway: N-formimidoyl-L-glutamate from L-histidine
Step 1 of 3: histidine ammonia-lyase (EC 4.3.1.3). Genes: hutH (AXE65_07695, A0A139SHQ9)
  L-histidine = trans-urocanate + NH4(+) [RHEA:21232]
Step 2 of 3: urocanate hydratase (EC 4.2.1.49). Genes: hutU (AXE65_07700, A0A139SHN4)
  4-imidazolone-5-propanoate = trans-urocanate + H2O [RHEA:13101]
Step 3 of 3: imidazolonepropionase (EC 3.5.2.7). Genes: hutI (AXE65_07710, A0A139SHY0)
  4-imidazolone-5-propanoate + H2O = N-formimidoyl-L-glutamate [RHEA:23660]

Sub-pathway: L-glutamate from N-formimidoyl-L-glutamate (hydrolase route)
Step 1 of 1: formimidoylglutamase (EC 3.5.3.8). Genes: hutG (AXE65_07705, A0A139SHR6)
  N-formimidoyl-L-glutamate + H2O = formamide + L-glutamate [RHEA:22492]
